Archaeal ribosomal proteins in Natronorubrum bangense JCM 10635

Genome GCF_004799645.1 (Euryarchaeota); 25 of 33 orthologous groups present.

- Rpl7Ae, Ribosomal protein L7Ae (RNA K-turn-binding protein) (COG1358): DV706_RS11780 (WP_006064298.1, 120 aa)
- RPP1A, Ribosomal protein L12E/L44/L45/RPP1/RPP2 (COG2058): DV706_RS12680 (WP_006064476.1, 113 aa)
- RPL15A, Ribosomal protein L15E (COG1632): DV706_RS10040 (WP_006064745.1, 196 aa)
- RPL18A, Ribosomal protein L18E (COG1727): DV706_RS11895 (WP_006064322.1, 117 aa)
- RPL19A, Ribosomal protein L19E (COG2147): DV706_RS00485 (WP_006067771.1, 149 aa)
- RPL20A, Ribosomal protein L20A (L18A) (COG2157): DV706_RS05440 (WP_006066129.1, 57 aa)
- RPL21A, Ribosomal protein L21E (COG2139): DV706_RS11180 (WP_006067462.1, 102 aa)
- RPL24A, Ribosomal protein L24E (COG2075): DV706_RS11770 (WP_006064296.1, 109 aa)
- RPL31A, Ribosomal protein L31E (COG2097): DV706_RS05460 (WP_006066125.1, 92 aa)
- Rpl32e, Ribosomal protein L32E (COG1717): DV706_RS00480 (WP_006067770.1, 241 aa)
- RPL43A, Ribosomal protein L37AE/L43A (COG1997): DV706_RS12510 (WP_006064439.1, 86 aa)
- RPL37A, Ribosomal protein L37E (COG2126): DV706_RS10570 (WP_006064639.1, 58 aa)
- RPL39, Ribosomal protein L39E (COG2167): DV706_RS05465 (WP_006066124.1, 50 aa)
- RPL40A, Ribosomal protein L40E (COG1552): DV706_RS09000 (WP_006064957.1, 49 aa)
- RPL42A, Ribosomal protein L44E (COG1631): DV706_RS03155 (WP_006066596.1, 93 aa)
- RPS3A, Ribosomal protein S3AE (COG1890): DV706_RS12210 (WP_006064383.1, 213 aa)
- RPS4A, Ribosomal protein S4E (COG1471): DV706_RS00455 (WP_006067765.1, 233 aa)
- RPS6A, Ribosomal protein S6E (S10) (COG2125): DV706_RS05265 (WP_006066167.1, 133 aa)
- RPS8A, Ribosomal protein S8E (COG2007): DV706_RS11620 (WP_136350864.1, 123 aa)
- RPS17A, Ribosomal protein S17E (COG1383): DV706_RS14405 (WP_006065795.1, 63 aa)
- RPS19A, Ribosomal protein S19E (S16A) (COG2238): DV706_RS05000 (WP_006066221.1, 151 aa)
- RPS24A, Ribosomal protein S24E (COG2004): DV706_RS09460 (WP_006064861.1, 105 aa)
- RPS27ae, Ribosomal protein S27AE (COG1998): DV706_RS09465 (WP_006064860.1, 44 aa)
- RPS27A, Ribosomal protein S27E (COG2051): DV706_RS03160 (WP_006066595.1, 57 aa)
- RPS28A, Ribosomal protein S28E/S33 (COG2053): DV706_RS11775 (WP_006064297.1, 74 aa)
Not found in this genome: RPL13 (COG4352), RPL14A (COG2163), RPL30E (COG1911), RPL34A (COG2174), Rpl35A (COG2451), RPS25 (COG4901), RPS26B (COG4830), RPS30 (COG4919)
